Organism: Clupea harengus. Proteins placed by automatic annotation (unreviewed entries).

Member: protein-synthesizing GTPase (EC 3.6.5.3). Genes: gfm1 (A0A6P3WAZ8)
  GTP + H2O = GDP + phosphate + H(+) [RHEA:19669]

Pathway: polypeptide chain elongation (protein biosynthesis) in Clupea harengus.
